# Nitrotoluene degradation - Cronobacter malonaticus LMG 23826
KEGG pathway cmj00633
Organism: Cronobacter malonaticus LMG 23826 (Prokaryotes > Bacteria > Enterobacteria > Cronobacter)
Projected from a reference pathway through KEGG orthologs, so not all of it need apply to this organism.
Class: Metabolism > Xenobiotics biodegradation and metabolism

[Reactions]
* Trinitrotoluene => 4-Hydroxylamino-2,6-dinitrotoluene. Trinitrotoluene + 2 NADPH + 2 H+ <=> 4-Hydroxylamino-2,6-dinitrotoluene + 2 NADP+ + H2O (R08014, EC 1.-.-.-). Catalysed by nitroreductase: AFK66_012940; nitroreductase / dihydropteridine reductase: AFK66_009870; N-ethylmaleimide reductase: AFK66_010545.
* Trinitrotoluene => 4-Hydroxylamino-2,6-dinitrotoluene. Trinitrotoluene + 2 NADH + 2 H+ <=> 4-Hydroxylamino-2,6-dinitrotoluene + 2 NAD+ + H2O (R08017, EC 1.-.-.-). Catalysed by nitroreductase: AFK66_012940; nitroreductase / dihydropteridine reductase: AFK66_009870; N-ethylmaleimide reductase: AFK66_010545.
* Trinitrotoluene => 2-Hydroxylamino-4,6-dinitrotoluene. Trinitrotoluene + 2 NADH + 2 H+ <=> 2-Hydroxylamino-4,6-dinitrotoluene + 2 NAD+ + H2O (R08042, EC 1.-.-.-). Catalysed by nitroreductase: AFK66_012940; nitroreductase / dihydropteridine reductase: AFK66_009870; N-ethylmaleimide reductase: AFK66_010545.
